L-isoleucine biosynthesis in Companilactobacillus mindensis DSM 14500

Class: Amino-acid biosynthesis. Proteins placed by automatic annotation (unreviewed entries).

Sub-pathway: L-isoleucine from 2-oxobutanoate
Step 4 of 4: branched-chain-amino-acid transaminase (EC 2.6.1.42). Genes: FD29_GL001272 (A0A0R1QP78)
  L-leucine + 2-oxoglutarate = 4-methyl-2-oxopentanoate + L-glutamate [RHEA:18321]
  L-valine + 2-oxoglutarate = 3-methyl-2-oxobutanoate + L-glutamate [RHEA:24813]
  L-isoleucine + 2-oxoglutarate = (S)-3-methyl-2-oxopentanoate + L-glutamate [RHEA:24801]
